Glycolysis in Vagococcus teuberi

Class: Carbohydrate degradation. Proteins placed by automatic annotation (unreviewed entries).

Sub-pathway: D-glyceraldehyde 3-phosphate and glycerone phosphate from D-glucose
Step 3 of 4: 6-phosphofructokinase (EC 2.7.1.11). Genes: pfkA (BHY08_06270, A0A1J0A6A4)
  beta-D-fructose 6-phosphate + ATP = beta-D-fructose 1,6-bisphosphate + ADP + H(+) [RHEA:16109]

Sub-pathway: D-glyceraldehyde 3-phosphate from glycerone phosphate
Step 1 of 1: triose-phosphate isomerase (EC 5.3.1.1). Genes: tpiA (BHY08_06585, A0A1J0A6I2)
  D-glyceraldehyde 3-phosphate = dihydroxyacetone phosphate [RHEA:18585]

Sub-pathway: pyruvate from D-glyceraldehyde 3-phosphate
Step 2 of 5: phosphoglycerate kinase (EC 2.7.2.3). Genes: pgk (BHY08_06590, A0A1J0A6F7)
  (2R)-3-phosphoglycerate + ATP = (2R)-3-phospho-glyceroyl phosphate + ADP [RHEA:14801]
Step 3 of 5: phosphoglycerate mutase (2,3-diphosphoglycerate-dependent) (EC 5.4.2.11); phosphoglycerate mutase (2,3-diphosphoglycerate-independent) (EC 5.4.2.12). Genes: gpmI (BHY08_06580, A0A1J0A6I7), gpmA (BHY08_10275, A0A1J0A8Q3)
  (2R)-2-phosphoglycerate = (2R)-3-phosphoglycerate [RHEA:15901]
Step 4 of 5: phosphopyruvate hydratase (EC 4.2.1.11). Genes: eno (BHY08_06575, A0A1J0A6G0)
  (2R)-2-phosphoglycerate = phosphoenolpyruvate + H2O [RHEA:10164]
Step 5 of 5: pyruvate kinase (EC 2.7.1.40). Genes: BHY08_06265 (A0A1J0A6B3)
  pyruvate + ATP = phosphoenolpyruvate + ADP + H(+) [RHEA:18157]

Not placed at a step:
Other members. Genes: BHY08_07095 (A0A1J0A6P5)
